Pathway: Nitrogen metabolism - Metabacillus hrfriensis
KEGG pathway mhrf00910
Organism: Metabacillus hrfriensis (Prokaryotes > Bacteria > Bacilli > Metabacillus)
Projected from a reference pathway through KEGG orthologs, so not all of it need apply to this organism.
Only part of this genome's gene assignments is listed here.
Class: Metabolism > Energy metabolism

The biological process of the nitrogen cycle is a complex interplay among different microorganisms catalyzing different reactions, where nitrogen is found in various oxidation states ranging from +5 in nitrate to -3 in ammonia. The core nitrogen cycle involves four reduction pathways and two oxidation pathways. Nitrogen fixation is the process of reducing atmospheric molecular nitrogen to ammonia, a biologically useful reduced form incorporated into amino acids and other vital compounds. The ability of fixing atmospheric nitrogen by the nitrogenase enzyme complex is present in restricted prokaryotes (diazotrophs). The other reduction pathways are assimilatory nitrate reduction and dissimilatory nitrate reduction both for conversion to ammonia, and denitrification. Denitrification is a respiration in which nitrate or nitrite is reduced as a terminal electron acceptor under low oxygen or anoxic conditions, producing gaseous nitrogen compounds (N2, NO and N2O) to the atmosphere. The two oxidation pathways are nitrification and anaerobic ammonium oxidation (anammox). Nitrification is the oxidation of ammonia (NH3) with oxygen into nitrite followed by the oxidation of nitrite into nitrate. The first step is performed by ammonia-oxidizing microorganisms (e.g., Nitrosomonas and Nitrosococcus) and the second step by nitrite-oxidizing microorganisms (e.g., Nitrobacter). Anammox is a biochemical process of oxidizing ammonium (NH4+) into dinitrogen gas (N2) using nitrite as an electron acceptor. It occurs in the anammoxosome, a membrane bound compartment inside the cytoplasm, of anammox bacteria (e.g., Planctomycetes).

Assimilatory nitrate reduction, nitrate => ammonia (module M00531, complete in this genome):
1. Nitrate => Nitrite. Reaction R00791 or R00794 or R00796 or R00798.
2. Nitrite => Ammonia. Ammonia + 3 NAD+ + 2 H2O <=> Nitrite + 3 NADH + 3 H+ (R00787, EC 1.7.1.4). Catalysed by nitrite reductase [NAD(P)H] small subunit: nirD (QLQ22_03375); nitrite reductase [NAD(P)H] large subunit: nirB (QLQ22_03360), nirB (QLQ22_03370). Alternatively: Ammonia + 3 NADP+ + 2 H2O <=> Nitrite + 3 NADPH + 3 H+ (R00789, EC 1.7.1.4). Catalysed by nitrite reductase [NAD(P)H] small subunit: nirD; nitrite reductase [NAD(P)H] large subunit: nirB.

Further reactions:
* Ammonia => L-Glutamine. ATP + L-Glutamate + Ammonia <=> ADP + Orthophosphate + L-Glutamine (R00253, EC 6.3.1.2). Catalysed by glutamine synthetase: glnA (QLQ22_12020).

Modules complete in this genome:
* Assimilatory nitrate reduction, nitrate => ammonia (M00531)
